Integrated stress response (ISR) signaling pathway - Streptomyces noursei ZPM
KEGG pathway sall04156
Organism: Streptomyces noursei ZPM (Prokaryotes > Bacteria > Actinomycetota > Streptomyces)
The steps and any description are KEGG's general ones. This genome's genes are matched to them by orthology.
Class: Cellular Processes > Cell growth and death

Genes:
- SAZ_03200: heat shock protein 90 [K04079]
- SAZ_03470: tRNA-Met [K14230]
- SAZ_07610: tRNA-Met [K14230]
- SAZ_08610: tRNA-Met [K14230]
- SAZ_15960: tRNA-Met [K14230]
- SAZ_20390: tRNA-Met [K14230]
- SAZ_28370: tRNA-Met [K14230]
- SAZ_28380: tRNA-Met [K14230]
- SAZ_35145: tRNA-Met [K14230]
- dnaK (SAZ_21465): molecular chaperone DnaK [K04043]
- dnaK (SAZ_39810): molecular chaperone DnaK [K04043]
- groEL (SAZ_20015): molecular chaperone GroEL [K04077; EC 5.6.1.7]
- groEL (SAZ_25620): molecular chaperone GroEL [K04077; EC 5.6.1.7]
